MapMan bin: Cell cycle organisation > mitosis and meiosis > meiotic recombination > DNA strand exchange > RAD51c-XRCC3 accessory DSB repair heterodimer
Species: Lolium perenne
Database: MapMan bin assignment (PLAZA 5.0)
Identifier: 13.3.5.4.3
Parent bin: Cell cycle organisation > mitosis and meiosis > meiotic recombination > DNA strand exchange
Child terms with annotated genes: Cell cycle organisation > mitosis and meiosis > meiotic recombination > DNA strand exchange > RAD51c-XRCC3 accessory DSB repair heterodimer > component RAD51C (1); Cell cycle organisation > mitosis and meiosis > meiotic recombination > DNA strand exchange > RAD51c-XRCC3 accessory DSB repair heterodimer > component XRCC3 (1)

Cell cycle organisation > mitosis and meiosis > meiotic recombination > DNA strand exchange > RAD51c-XRCC3 accessory DSB repair heterodimer > component RAD51C (1):
- V3.Lp_chr3_0G12676

Cell cycle organisation > mitosis and meiosis > meiotic recombination > DNA strand exchange > RAD51c-XRCC3 accessory DSB repair heterodimer > component XRCC3 (1):
- V3.Lp_chr6_0G9708
